A KEGG organism pathway
Organism: Gryllotalpicola protaetiae (Prokaryotes > Bacteria > Actinomycetota > Gryllotalpicola)
Projected from a reference pathway through KEGG orthologs, so not all of it need apply to this organism.
Only part of this genome's gene assignments is listed here.

## Reaction sequence 1
1. D-Glucose 1-phosphate => dTDP-glucose. dTTP + D-Glucose 1-phosphate <=> Diphosphate + dTDP-glucose (R02328, EC 2.7.7.24). Catalysed by glucose-1-phosphate thymidylyltransferase: rfbA (D7I44_05805).
2. dTDP-glucose => dTDP-4-oxo-6-deoxy-D-glucose. dTDP-glucose <=> dTDP-4-oxo-6-deoxy-D-glucose + H2O (R06513, EC 4.2.1.46). Catalysed by dTDP-glucose 4,6-dehydratase: rfbB (D7I44_05790), D7I44_12525.
3. dTDP-4-oxo-6-deoxy-D-glucose <=> dTDP-4-dehydro-beta-L-rhamnose (R06514, EC 5.1.3.13). Catalysed by dTDP-4-dehydrorhamnose 3,5-epimerase/reductase: D7I44_05795.
4. dTDP-4-dehydro-beta-L-rhamnose => dTDP-L-rhamnose. dTDP-L-rhamnose + NADP+ <=> dTDP-4-dehydro-beta-L-rhamnose + NADPH + H+ (R02777, EC 1.1.1.133). Catalysed by dTDP-4-dehydrorhamnose 3,5-epimerase/reductase: D7I44_05795.

Name of this pathway: Polyketide sugar unit biosynthesis - Gryllotalpicola protaetiae
KEGG pathway gry00523
Class: Metabolism > Metabolism of terpenoids and polyketides

## Modules complete in this genome
  dTDP-L-Rha biosynthesis, Glc-1P => dTDP-L-Rha (M00793)
